MapMan bin: RNA processing > organelle machinery > pre-mRNA splicing > mitochondrial RNA splicing > splicing factor (MID1)
Species: Magnolia biondii
Database: MapMan bin assignment (PLAZA 5.0)
Identifier: 16.11.4.2.4
Parent bin: RNA processing > organelle machinery > pre-mRNA splicing > mitochondrial RNA splicing

Genes assigned to this bin (1):
- MBI06_g25716_MAGBIO
